Chorismate biosynthesis in Anaerocolumna chitinilytica

Class: Metabolic intermediate biosynthesis. Proteins placed by automatic annotation (unreviewed entries).

Sub-pathway: chorismate from D-erythrose 4-phosphate and phosphoenolpyruvate
Step 1 of 7: 3-deoxy-7-phosphoheptulonate synthase (EC 2.5.1.54). Genes: bsdcttw_32540 (A0A7I8DP88)
  D-erythrose 4-phosphate + phosphoenolpyruvate + H2O = 7-phospho-2-dehydro-3-deoxy-D-arabino-heptonate + phosphate [RHEA:14717]
Step 2 of 7: 3-dehydroquinate synthase (EC 4.2.3.4). Genes: aroB (bsdcttw_27750, A0A7I8DQY8)
  7-phospho-2-dehydro-3-deoxy-D-arabino-heptonate = 3-dehydroquinate + phosphate [RHEA:21968]
Step 3 of 7: 3-dehydroquinate dehydratase (EC 4.2.1.10). Genes: aroQ (bsdcttw_24980, A0A7I8DP07)
  3-dehydroquinate = 3-dehydroshikimate + H2O [RHEA:21096]
Step 5 of 7: shikimate kinase (EC 2.7.1.71). Genes: aroK (bsdcttw_24970, A0A7I8DT33), aroK (bsdcttw_48680, A0A7M3SB60)
  shikimate + ATP = 3-phosphoshikimate + ADP + H(+) [RHEA:13121]
Step 6 of 7: 3-phosphoshikimate 1-carboxyvinyltransferase (EC 2.5.1.19). Genes: aroA (bsdcttw_24850, A0A7I8DQ54)
  3-phosphoshikimate + phosphoenolpyruvate = 5-O-(1-carboxyvinyl)-3-phosphoshikimate + phosphate [RHEA:21256]
Step 7 of 7: chorismate synthase (EC 4.2.3.5). Genes: aroC (bsdcttw_34280, A0A7I8DRR3)
  5-O-(1-carboxyvinyl)-3-phosphoshikimate = chorismate + phosphate [RHEA:21020]
